Organism: Coffea canephora
Source: MapMan bin assignment (PLAZA 5.0)

Component PsaK (1):
Cc09_g08490

Component PsaL (1):
Cc01_g15890

Component PsaN (1):
Cc10_g12590

Component PsaO (1):
Cc01_g08780

Component PsaD (1):
Cc03_g03590

Component PsaE (1):
Cc01_g17500

Component PsaF (1):
Cc09_g06610

Component PsaH (1):
Cc04_g03050

MapMan bin: Photosynthesis > photophosphorylation > photosystem I > PS-I complex
Identifier: 1.1.4.2
Parent bin: Photosynthesis > photophosphorylation > photosystem I
Child terms with annotated genes: Photosynthesis > photophosphorylation > photosystem I > PS-I complex > component PsaK (1); Photosynthesis > photophosphorylation > photosystem I > PS-I complex > component PsaL (1); Photosynthesis > photophosphorylation > photosystem I > PS-I complex > component PsaN (1); Photosynthesis > photophosphorylation > photosystem I > PS-I complex > component PsaO (1); Photosynthesis > photophosphorylation > photosystem I > PS-I complex > component PsaD (1); Photosynthesis > photophosphorylation > photosystem I > PS-I complex > component PsaE (1); Photosynthesis > photophosphorylation > photosystem I > PS-I complex > component PsaF (1); Photosynthesis > photophosphorylation > photosystem I > PS-I complex > component PsaH (1)
